Organism: Micromonospora narathiwatensis. Proteins placed by automatic annotation (unreviewed entries).

Sub-pathway: L-homocysteine from S-adenosyl-L-homocysteine
Step 1 of 1: adenosylhomocysteinase (EC 3.13.2.1). Genes: ahcY (GA0070621_5678, A0A1A9AEY7)
  S-adenosyl-L-homocysteine + H2O = L-homocysteine + adenosine [RHEA:21708]

Pathway: L-homocysteine biosynthesis (amino-acid biosynthesis) in Micromonospora narathiwatensis.
